L-tyrosine biosynthesis in Aeribacillus pallidus

Class: Amino-acid biosynthesis. Proteins placed by automatic annotation (unreviewed entries).

Sub-pathway: (4-hydroxyphenyl)pyruvate from prephenate (NAD(+) route)
Step 1 of 1: prephenate dehydrogenase (EC 1.3.1.12). Genes: AZI98_12265 (A0A165XBP8)
  prephenate + NAD(+) = 3-(4-hydroxyphenyl)pyruvate + CO2 + NADH [RHEA:13869]
